AGORA2 Pyramidobacter piscolens W5455: Vitamin B6 metabolism
Organism: Pyramidobacter piscolens W5455
7 reactions and 9 genes.
Reactions are grouped by the subsystem they have in other AGORA2 strains.

reaction | equation | compartment | EC | gene rule | PMID
4-Hydroxy-L-threonine synthase | H2O + O-Phospho-4-hydroxy-L-threonine → 4-Hydroxy-L-threonine + phosphate | cytoplasm | 4.2.3.1 | g.1034.peg.1002 or g.1034.peg.1570 | -
Erythrose 4-phosphate dehydrogenase | D-Erythrose 4-phosphate + H2O + NAD+ ⇌ 4-Phospho-D-erythronate + 2 H+ + NADH | cytoplasm | 1.2.1.72 | 352165.3.1690.peg | -
Erythronate 4-phosphate (4per) dehydrogenase | 4-Phospho-D-erythronate + NAD+ ⇌ H+ + NADH + 2-Oxo-3-hydroxy-4-phosphobutanoate | cytoplasm | 1.1.1.290 | 352165.3.1433_4.peg or 352165.3.334_4.peg or 352165.3.707_4.peg | -
NAD-dependent threonine 4-phosphate dehydrogenase | NAD+ + O-Phospho-4-hydroxy-L-threonine ⇌ 2-Amino-3-oxo-4-phosphonooxybutyrate + H+ + NADH | cytoplasm | 1.1.1.262 | 352165.3.2244_7.peg | -
Pyridoxamine Kinase | ATP + Pyridoxamine → ADP + H+ + Pyridoxamine 5-phosphate | cytoplasm | 2.7.1.35 | g.1034.peg.276 | -
Pyridoxal Kinase | ATP + Pyridoxal → ADP + H+ + Pyridoxal 5-phosphate | cytoplasm | 2.7.1.35 | 352165.3.1825_11.peg | -
Pyridoxine Kinase | ATP + Pyridoxine → ADP + H+ + Pyridoxine 5-phosphate | cytoplasm | 2.7.1.35 | g.1034.peg.276 | -

Genes: g.1034.peg.1002, g.1034.peg.1570, 352165.3.1690.peg, 352165.3.1433_4.peg, 352165.3.334_4.peg, 352165.3.707_4.peg, 352165.3.2244_7.peg, g.1034.peg.276, 352165.3.1825_11.peg